Naphthalene degradation - Streptomyces chartreusis
KEGG pathway scha00626
Organism: Streptomyces chartreusis (Prokaryotes > Bacteria > Actinomycetota > Streptomyces)
Derived from the reference map by orthology, which does not show that the pathway is active here.
Class: Metabolism > Xenobiotics biodegradation and metabolism

Reactions:
  1-Hydroxymethylnaphthalene => 1-Naphthaldehyde. 1-Hydroxymethylnaphthalene + NAD+ <=> 1-Naphthaldehyde + NADH + H+ (R06917, EC 1.1.1.1). Catalysed by alcohol dehydrogenase: CP983_43050; S-(hydroxymethyl)glutathione dehydrogenase / alcohol dehydrogenase: CP983_34390, CP983_30610; alcohol dehydrogenase, propanol-preferring: CP983_40865.
  (2-Naphthyl)methanol => 2-Naphthaldehyde. (2-Naphthyl)methanol + NAD+ <=> 2-Naphthaldehyde + NADH + H+ (R06927, EC 1.1.1.1). Catalysed by alcohol dehydrogenase: CP983_43050; S-(hydroxymethyl)glutathione dehydrogenase / alcohol dehydrogenase: CP983_34390, CP983_30610; alcohol dehydrogenase, propanol-preferring: CP983_40865.
